One subsystem of Path2Models BMID000000141291, a genome-scale metabolic model of Canis familiaris: 10 reactions and 29 genes.
The model assigns no subsystems; reactions are grouped by the KEGG pathway of their KEGG reaction, so a group may be only a fragment of its pathway. Arrows are two-way because the pipeline did not curate directions.

1. UDP-N-acetyl-D-glucosamine:O-oligosaccharide-glycoprotein (N-acetyl-D-glucosamine to N-acetyl-D-galactosamine of N-acetyl-beta-D-glucosaminyl-1,3-N-acetyl-D-galactosaminyl-R) beta-1,6-N-acetyl-D-glucosaminyltransferase, EC 2.4.1.148
   H(+) + UDP + N-Acetyl-beta-D-glucosaminyl-1,6-(N-acetyl-beta-D-glucosaminyl-1,3)-N-acetyl-D-galactosaminyl-R <-> UDP-N-acetyl-alpha-D-glucosamine(2-) + N-Acetyl-beta-D-glucosaminyl-1,3-N-acetyl-D-galactosaminyl-R  (intracellular)
   Genes: GCNT3

2. MNXR59960_i, EC 2.4.1.147
   UDP + N-Acetyl-beta-D-glucosaminyl-1,3-N-acetyl-D-galactosaminyl-R <-> UDP-N-acetyl-alpha-D-glucosamine(2-) + MNXM5996  (intracellular)
   Genes: B3GNT6

3. MNXR59961_i, EC 2.4.1.102, 2.4.1.148
   UDP + MNXM9263 <-> UDP-N-acetyl-alpha-D-glucosamine(2-) + MNXM5996  (intracellular)
   Genes: GCNT1

4. MNXR16361_i, EC 2.4.99.3
   CMP-N-acetyl-beta-neuraminate + MNXM5996 <-> MNXM13343 + CMP  (intracellular)
   Genes: ST6GALNAC1

5. MNXR59958_i, EC 2.4.1.41
   UDP + MNXM5996 <-> UDP-N-acetyl-alpha-D-galactosamine + Protein serine  (intracellular)
   Genes: GALNT2 or GALNT12 or GALNT15 or GALNT13 or GALNT3 or GALNT1 or GALNT16 or GALNT11 or GALNT14 or GALNT18 or GALNTL6 or GALNT9 or GALNT8 or GALNT7 or GALNT5 or GALNT10 or GALNT17 or GALNT6 or GALNTL5

6. MNXR59959_i, EC 2.4.1.122
   UDP + Peptide beta-D-galactosyl-(1->3)-N-acetyl-alpha-D-galactosaminyl-L-serine <-> MNXM5996 + UDP-alpha-D-galactose  (intracellular)
   Genes: C1GALT1C1 or C1GALT1

7. MNXR60463_i, EC 2.4.1.-
   UDP-alpha-D-galactose + MNXM9263 <-> MNXM13371 + UDP  (intracellular)
   Genes: B4GALT5

8. MNXR59962_i, EC 2.4.1.102
   UDP + beta-D-Galactosyl-1,3-(N-acetyl-beta-D-glucosaminyl-1,6)-N-acetyl-D-galactosaminyl-R <-> UDP-N-acetyl-alpha-D-glucosamine(2-) + Peptide beta-D-galactosyl-(1->3)-N-acetyl-alpha-D-galactosaminyl-L-serine  (intracellular)
   Genes: GCNT1 or GCNT3 or GCNT4

9. MNXR36234_i, EC 2.4.99.4
   CMP-N-acetyl-beta-neuraminate + Peptide beta-D-galactosyl-(1->3)-N-acetyl-alpha-D-galactosaminyl-L-serine <-> CMP + α-N-acetylneuraminyl-2,3-β-D-galactosyl-1,3-N-acetyl-α-D-galactosaminyl-R  (intracellular)
   Genes: ST3GAL1 or ST3GAL2

10. MNXR36235_i, EC 2.4.99.3
   CMP-N-acetyl-beta-neuraminate + α-N-acetylneuraminyl-2,3-β-D-galactosyl-1,3-N-acetyl-α-D-galactosaminyl-R <-> MNXM13329 + CMP  (intracellular)
   Genes: ST6GALNAC1

Subsystem: Mucin type O-Glycan biosynthesis